A KEGG organism pathway
Organism: Petaurus breviceps papuanus (sugar glider) (Eukaryotes > Animals > Mammals > other Metatheria)
Genes are placed on KEGG's reference pathway by orthology. The organism may not use every step.

## Reaction sequence 1
1) Acyl-CoA + Acetyl-CoA => 3-Oxoacyl-CoA. Acyl-CoA + Acetyl-CoA <=> CoA + 3-Oxoacyl-CoA (R00391, EC 2.3.1.16). Catalysed by acetyl-CoA acyltransferase 2: ACAA2 (138174150); acetyl-CoA acyltransferase: HADHB (138149110).
2) 3-Oxoacyl-CoA <=> (3S)-3-Hydroxyacyl-CoA. (3S)-3-Hydroxyacyl-CoA + NAD+ <=> 3-Oxoacyl-CoA + NADH + H+ (R01778, EC 1.1.1.211, 1.1.1.35). Catalysed by 3-hydroxyacyl-CoA dehydrogenase: HADH (138166399); enoyl-CoA hydratase / long-chain 3-hydroxyacyl-CoA dehydrogenase: HADHA (138149109), 138151200.
3) (3S)-3-Hydroxyacyl-CoA <=> trans-2,3-Dehydroacyl-CoA. (3S)-3-Hydroxyacyl-CoA <=> trans-2,3-Dehydroacyl-CoA + H2O (R02685, EC 4.2.1.17). Catalysed by enoyl-CoA hydratase: ECHS1 (138148525); enoyl-CoA hydratase / long-chain 3-hydroxyacyl-CoA dehydrogenase: HADHA, 138151200.
4) trans-2,3-Dehydroacyl-CoA => Acyl-CoA. Acyl-CoA + NADP+ <=> trans-2,3-Dehydroacyl-CoA + NADPH + H+ (R07162, EC 1.3.1.38). Catalysed by mitochondrial enoyl-[acyl-carrier protein] reductase / trans-2-enoyl-CoA reductase: MECR (138154355).
5) From the substrate of step 1: Butanoyl-CoA + Acetyl-CoA => 3-Oxohexanoyl-CoA. Acetyl-CoA + Butanoyl-CoA <=> CoA + 3-Oxohexanoyl-CoA (R01177, EC 2.3.1.16). Catalysed by acetyl-CoA acyltransferase 2: ACAA2; acetyl-CoA acyltransferase: HADHB.
6) 3-Oxohexanoyl-CoA <=> (S)-Hydroxyhexanoyl-CoA. (S)-Hydroxyhexanoyl-CoA + NAD+ <=> 3-Oxohexanoyl-CoA + NADH + H+ (R04748, EC 1.1.1.211, 1.1.1.35). Catalysed by 3-hydroxyacyl-CoA dehydrogenase: HADH; enoyl-CoA hydratase / long-chain 3-hydroxyacyl-CoA dehydrogenase: HADHA, 138151200.
7) (S)-Hydroxyhexanoyl-CoA <=> trans-Hex-2-enoyl-CoA. (S)-Hydroxyhexanoyl-CoA <=> trans-Hex-2-enoyl-CoA + H2O (R04749, EC 4.2.1.17). Catalysed by enoyl-CoA hydratase: ECHS1; enoyl-CoA hydratase / long-chain 3-hydroxyacyl-CoA dehydrogenase: HADHA, 138151200.
8) trans-Hex-2-enoyl-CoA => Hexanoyl-CoA. trans-Hex-2-enoyl-CoA + NADPH + H+ <=> Hexanoyl-CoA + NADP+ (R06985, EC 1.3.1.38). Catalysed by mitochondrial enoyl-[acyl-carrier protein] reductase / trans-2-enoyl-CoA reductase: MECR.
9) Hexanoyl-CoA + Acetyl-CoA => 3-Oxooctanoyl-CoA. Hexanoyl-CoA + Acetyl-CoA <=> CoA + 3-Oxooctanoyl-CoA (R04747, EC 2.3.1.16). Catalysed by acetyl-CoA acyltransferase 2: ACAA2; acetyl-CoA acyltransferase: HADHB.
10) 3-Oxooctanoyl-CoA <=> (S)-3-Hydroxyoctanoyl-CoA. (S)-3-Hydroxyoctanoyl-CoA + NAD+ <=> 3-Oxooctanoyl-CoA + NADH + H+ (R04745, EC 1.1.1.211, 1.1.1.35). Catalysed by 3-hydroxyacyl-CoA dehydrogenase: HADH; enoyl-CoA hydratase / long-chain 3-hydroxyacyl-CoA dehydrogenase: HADHA, 138151200.
11) (S)-3-Hydroxyoctanoyl-CoA <=> trans-Oct-2-enoyl-CoA. (S)-3-Hydroxyoctanoyl-CoA <=> trans-Oct-2-enoyl-CoA + H2O (R04746, EC 4.2.1.17). Catalysed by enoyl-CoA hydratase: ECHS1; enoyl-CoA hydratase / long-chain 3-hydroxyacyl-CoA dehydrogenase: HADHA, 138151200.
12) trans-Oct-2-enoyl-CoA => Octanoyl-CoA. Octanoyl-CoA + NADP+ <=> trans-Oct-2-enoyl-CoA + NADPH + H+ (R03776, EC 1.3.1.38). Catalysed by mitochondrial enoyl-[acyl-carrier protein] reductase / trans-2-enoyl-CoA reductase: MECR.
13) Octanoyl-CoA + Acetyl-CoA => 3-Oxodecanoyl-CoA. Octanoyl-CoA + Acetyl-CoA <=> CoA + 3-Oxodecanoyl-CoA (R03778, EC 2.3.1.16). Catalysed by acetyl-CoA acyltransferase 2: ACAA2; acetyl-CoA acyltransferase: HADHB.
14) 3-Oxodecanoyl-CoA <=> (S)-Hydroxydecanoyl-CoA. (S)-Hydroxydecanoyl-CoA + NAD+ <=> 3-Oxodecanoyl-CoA + NADH + H+ (R04743, EC 1.1.1.211, 1.1.1.35). Catalysed by 3-hydroxyacyl-CoA dehydrogenase: HADH; enoyl-CoA hydratase / long-chain 3-hydroxyacyl-CoA dehydrogenase: HADHA, 138151200.
15) (S)-Hydroxydecanoyl-CoA <=> trans-Dec-2-enoyl-CoA. (S)-Hydroxydecanoyl-CoA <=> trans-Dec-2-enoyl-CoA + H2O (R04744, EC 4.2.1.17). Catalysed by enoyl-CoA hydratase: ECHS1; enoyl-CoA hydratase / long-chain 3-hydroxyacyl-CoA dehydrogenase: HADHA, 138151200.
16) trans-Dec-2-enoyl-CoA => Decanoyl-CoA. Decanoyl-CoA + NADP+ <=> trans-Dec-2-enoyl-CoA + NADPH + H+ (R04753, EC 1.3.1.38). Catalysed by mitochondrial enoyl-[acyl-carrier protein] reductase / trans-2-enoyl-CoA reductase: MECR.
17) Decanoyl-CoA + Acetyl-CoA => 3-Oxododecanoyl-CoA. Decanoyl-CoA + Acetyl-CoA <=> CoA + 3-Oxododecanoyl-CoA (R04742, EC 2.3.1.16). Catalysed by acetyl-CoA acyltransferase 2: ACAA2; acetyl-CoA acyltransferase: HADHB.
18) 3-Oxododecanoyl-CoA <=> (S)-3-Hydroxydodecanoyl-CoA. (S)-3-Hydroxydodecanoyl-CoA + NAD+ <=> 3-Oxododecanoyl-CoA + NADH + H+ (R04741, EC 1.1.1.211, 1.1.1.35). Catalysed by 3-hydroxyacyl-CoA dehydrogenase: HADH; enoyl-CoA hydratase / long-chain 3-hydroxyacyl-CoA dehydrogenase: HADHA, 138151200.
19) (S)-3-Hydroxydodecanoyl-CoA <=> 2-trans-Dodecenoyl-CoA. (S)-3-Hydroxydodecanoyl-CoA <=> 2-trans-Dodecenoyl-CoA + H2O (R04170, EC 4.2.1.17). Catalysed by enoyl-CoA hydratase: ECHS1; enoyl-CoA hydratase / long-chain 3-hydroxyacyl-CoA dehydrogenase: HADHA, 138151200.
20) 2-trans-Dodecenoyl-CoA => Lauroyl-CoA. Lauroyl-CoA + NADP+ <=> 2-trans-Dodecenoyl-CoA + NADPH + H+ (R03856, EC 1.3.1.38). Catalysed by mitochondrial enoyl-[acyl-carrier protein] reductase / trans-2-enoyl-CoA reductase: MECR.
21) Lauroyl-CoA + Acetyl-CoA => 3-Oxotetradecanoyl-CoA. Lauroyl-CoA + Acetyl-CoA <=> CoA + 3-Oxotetradecanoyl-CoA (R03858, EC 2.3.1.16). Catalysed by acetyl-CoA acyltransferase 2: ACAA2; acetyl-CoA acyltransferase: HADHB.
22) 3-Oxotetradecanoyl-CoA <=> (S)-3-Hydroxytetradecanoyl-CoA. (S)-3-Hydroxytetradecanoyl-CoA + NAD+ <=> 3-Oxotetradecanoyl-CoA + NADH (R04739, EC 1.1.1.211, 1.1.1.35). Catalysed by 3-hydroxyacyl-CoA dehydrogenase: HADH; enoyl-CoA hydratase / long-chain 3-hydroxyacyl-CoA dehydrogenase: HADHA, 138151200.
23) (S)-3-Hydroxytetradecanoyl-CoA <=> trans-Tetradec-2-enoyl-CoA. (S)-3-Hydroxytetradecanoyl-CoA <=> trans-Tetradec-2-enoyl-CoA + H2O (R04740, EC 4.2.1.17). Catalysed by enoyl-CoA hydratase: ECHS1; enoyl-CoA hydratase / long-chain 3-hydroxyacyl-CoA dehydrogenase: HADHA, 138151200.
24) trans-Tetradec-2-enoyl-CoA => Tetradecanoyl-CoA. Tetradecanoyl-CoA + NADP+ <=> trans-Tetradec-2-enoyl-CoA + NADPH + H+ (R03989, EC 1.3.1.38). Catalysed by mitochondrial enoyl-[acyl-carrier protein] reductase / trans-2-enoyl-CoA reductase: MECR.
25) Tetradecanoyl-CoA + Acetyl-CoA => 3-Oxopalmitoyl-CoA. Tetradecanoyl-CoA + Acetyl-CoA <=> CoA + 3-Oxopalmitoyl-CoA (R03991, EC 2.3.1.16). Catalysed by acetyl-CoA acyltransferase 2: ACAA2; acetyl-CoA acyltransferase: HADHB.
26) 3-Oxopalmitoyl-CoA <=> (S)-3-Hydroxyhexadecanoyl-CoA. (S)-3-Hydroxyhexadecanoyl-CoA + NAD+ <=> 3-Oxopalmitoyl-CoA + NADH + H+ (R04737, EC 1.1.1.211, 1.1.1.35). Catalysed by 3-hydroxyacyl-CoA dehydrogenase: HADH; enoyl-CoA hydratase / long-chain 3-hydroxyacyl-CoA dehydrogenase: HADHA, 138151200.
27) (S)-3-Hydroxyhexadecanoyl-CoA <=> trans-Hexadec-2-enoyl-CoA. (S)-3-Hydroxyhexadecanoyl-CoA <=> trans-Hexadec-2-enoyl-CoA + H2O (R04738, EC 4.2.1.17). Catalysed by enoyl-CoA hydratase: ECHS1; enoyl-CoA hydratase / long-chain 3-hydroxyacyl-CoA dehydrogenase: HADHA, 138151200.
28) trans-Hexadec-2-enoyl-CoA => Palmitoyl-CoA. Palmitoyl-CoA + NADP+ <=> trans-Hexadec-2-enoyl-CoA + NADPH + H+ (R01278, EC 1.3.1.38). Catalysed by mitochondrial enoyl-[acyl-carrier protein] reductase / trans-2-enoyl-CoA reductase: MECR.

## Further reactions
  Palmitoyl-CoA => Hexadecanoic acid. Palmitoyl-CoA + H2O <=> CoA + Hexadecanoic acid (R01274, EC 3.1.2.2, 3.1.2.22). Catalysed by palmitoyl-protein thioesterase: PPT1 (138146272), PPT2 (138150014); acyl-coenzyme A thioesterase 7: ACOT7 (138154583).
  Malonyl-CoA + Very-long-chain acyl-CoA => Very-long-chain 3-oxoacyl-CoA. Very-long-chain acyl-CoA + Malonyl-CoA <=> Very-long-chain 3-oxoacyl-CoA + CO2 + CoA (R10825, EC 2.3.1.199). Catalysed by elongation of very long chain fatty acids protein 6: ELOVL6 (138166681); elongation of very long chain fatty acids protein 2: ELOVL2 (138173484); elongation of very long chain fatty acids protein 5: ELOVL5 (138148006); elongation of very long chain fatty acids protein 3: ELOVL3 (138169403); elongation of very long chain fatty acids protein 4: ELOVL4 (138145347); elongation of very long chain fatty acids protein 7: ELOVL7 (138167463).
  Very-long-chain 3-oxoacyl-CoA => Very-long-chain (3R)-3-hydroxyacyl-CoA. Very-long-chain (3R)-3-hydroxyacyl-CoA + NADP+ <=> Very-long-chain 3-oxoacyl-CoA + NADPH + H+ (R10826, EC 1.1.1.330). Catalysed by 17beta-estradiol 17-dehydrogenase / very-long-chain 3-oxoacyl-CoA reductase: 138161926, HSD17B12 (138163848).
  Very-long-chain (3R)-3-hydroxyacyl-CoA => Very-long-chain trans-2,3-dehydroacyl-CoA. Very-long-chain (3R)-3-hydroxyacyl-CoA <=> Very-long-chain trans-2,3-dehydroacyl-CoA + H2O (R10827, EC 4.2.1.134). Catalysed by very-long-chain (3R)-3-hydroxyacyl-CoA dehydratase: HACD2 (138143715), HACD1 (138159919), HACD4 (138161297), HACD3 (138169117).
  Very-long-chain trans-2,3-dehydroacyl-CoA => Long-chain acyl-CoA. Very-long-chain acyl-CoA + NADP+ <=> Very-long-chain trans-2,3-dehydroacyl-CoA + NADPH + H+ (R10828, EC 1.3.1.93). Catalysed by very-long-chain enoyl-CoA reductase: 138147877, TECR (138157369).
  Long-chain acyl-CoA => Long-chain fatty acid. Long-chain acyl-CoA + H2O <=> Long-chain fatty acid + CoA (R09450, EC 3.1.2.2). Catalysed by acyl-coenzyme A thioesterase 7: ACOT7; acyl-coenzyme A thioesterase THEM5: THEM5 (138162650); acyl-coenzyme A thioesterase MBLAC2: MBLAC2 (138158828).

Name of this pathway: Fatty acid elongation - Petaurus breviceps papuanus (sugar glider)
KEGG pathway pbrv00062
Class: Metabolism > Lipid metabolism

## Modules complete in this genome
  Fatty acid elongation in endoplasmic reticulum (M00415)
  Fatty acid elongation in mitochondria (M00085)
